Pathway: Carbon fixation in photosynthetic organisms - Breoghania sp. L-A4
KEGG pathway brn00710
Organism: Breoghania sp. L-A4 (Prokaryotes > Bacteria > Alphaproteobacteria > Breoghania)
Projected from a reference pathway through KEGG orthologs, so not all of it need apply to this organism.
Class: Metabolism > Energy metabolism

CAM (Crassulacean acid metabolism), light (module M00169, complete in this genome):
(1) (S)-Malate <=> Pyruvate + CO2. (S)-Malate + NADP+ <=> Pyruvate + CO2 + NADPH + H+ (R00216, EC 1.1.1.40). Catalysed by malate dehydrogenase (oxaloacetate-decarboxylating)(NADP+): D1F64_01080, D1F64_05060.
(2) Pyruvate => Phosphoenolpyruvate. ATP + Pyruvate + Orthophosphate <=> AMP + Phosphoenolpyruvate + Diphosphate (R00206, EC 2.7.9.1). Catalysed by pyruvate, orthophosphate dikinase: D1F64_15255.

Reductive pentose phosphate cycle (Calvin cycle) (module M00165, partly present):
(1) CO2 + D-Ribulose 1,5-bisphosphate => 3-Phospho-D-glycerate. D-Ribulose 1,5-bisphosphate + CO2 + H2O <=> 2 3-Phospho-D-glycerate (R00024, EC 4.1.1.39). Catalysed by ribulose-bisphosphate carboxylase small chain: D1F64_20615.
(2) 3-Phospho-D-glycerate => 3-Phospho-D-glyceroyl phosphate. ATP + 3-Phospho-D-glycerate <=> ADP + 3-Phospho-D-glyceroyl phosphate (R01512, EC 2.7.2.3). Catalysed by phosphoglycerate kinase: D1F64_19655.
(3) 3-Phospho-D-glyceroyl phosphate => D-Glyceraldehyde 3-phosphate. D-Glyceraldehyde 3-phosphate + Orthophosphate + NAD+ <=> 3-Phospho-D-glyceroyl phosphate + NADH + H+ (R01061, EC 1.2.1.12). Catalysed by glyceraldehyde 3-phosphate dehydrogenase (phosphorylating): gap (D1F64_19650).
(4) D-Glyceraldehyde 3-phosphate => Glycerone phosphate. Reaction R01015. No gene is listed for this step.
(5) D-Glyceraldehyde 3-phosphate + Glycerone phosphate => D-Fructose 1,6-bisphosphate. D-Fructose 1,6-bisphosphate <=> Glycerone phosphate + D-Glyceraldehyde 3-phosphate (R01068, EC 4.1.2.13). Catalysed by fructose-bisphosphate aldolase, class I: D1F64_19660; fructose-bisphosphate aldolase, class II: D1F64_20625.
(6) D-Fructose 1,6-bisphosphate => D-Fructose 6-phosphate. D-Fructose 1,6-bisphosphate + H2O <=> D-Fructose 6-phosphate + Orthophosphate (R00762, EC 3.1.3.11). Catalysed by fructose-1,6-bisphosphatase II / sedoheptulose-1,7-bisphosphatase: glpX (D1F64_14120).
(7) D-Fructose 6-phosphate + D-Glyceraldehyde 3-phosphate <=> D-Erythrose 4-phosphate + D-Xylulose 5-phosphate (R01067, EC 2.2.1.1). Catalysed by transketolase: D1F64_11910, tkt (D1F64_19645), tkt (D1F64_20635).
(8) D-Erythrose 4-phosphate + Glycerone phosphate => Sedoheptulose 1,7-bisphosphate. Sedoheptulose 1,7-bisphosphate <=> Glycerone phosphate + D-Erythrose 4-phosphate (R01829, EC 4.1.2.13). Catalysed by fructose-bisphosphate aldolase, class I: D1F64_19660; fructose-bisphosphate aldolase, class II: D1F64_20625.
(9) From the product of step 7: D-Erythrose 4-phosphate + D-Fructose 6-phosphate => Sedoheptulose 7-phosphate + D-Glyceraldehyde 3-phosphate. Sedoheptulose 7-phosphate + D-Glyceraldehyde 3-phosphate <=> D-Erythrose 4-phosphate + D-Fructose 6-phosphate (R08575, EC 2.2.1.2). Catalysed by transaldolase: fsa (D1F64_01925).
(10) From the product of step 8: Sedoheptulose 1,7-bisphosphate => Sedoheptulose 7-phosphate. Sedoheptulose 1,7-bisphosphate + H2O <=> Sedoheptulose 7-phosphate + Orthophosphate (R01845, EC 3.1.3.11, 3.1.3.37). Catalysed by fructose-1,6-bisphosphatase II / sedoheptulose-1,7-bisphosphatase: glpX.
(11) Sedoheptulose 7-phosphate + D-Glyceraldehyde 3-phosphate <=> D-Ribose 5-phosphate + D-Xylulose 5-phosphate (R01641, EC 2.2.1.1). Catalysed by transketolase: D1F64_11910, tkt.
(12) D-Ribose 5-phosphate <=> D-Ribulose 5-phosphate (R01056, EC 5.3.1.6). Catalysed by ribose 5-phosphate isomerase A: rpiA (D1F64_09865).
(13) From the product of step 11: D-Xylulose 5-phosphate => D-Ribulose 5-phosphate. D-Ribulose 5-phosphate <=> D-Xylulose 5-phosphate (R01529, EC 5.1.3.1). Catalysed by ribulose-phosphate 3-epimerase: D1F64_20605.
(14) D-Ribulose 5-phosphate => D-Ribulose 1,5-bisphosphate. ATP + D-Ribulose 5-phosphate <=> ADP + D-Ribulose 1,5-bisphosphate (R01523, EC 2.7.1.19). Catalysed by phosphoribulokinase: D1F64_20640.

Further reactions:
Oxaloacetate => (S)-Malate. (S)-Malate + NAD+ <=> Oxaloacetate + NADH + H+ (R00342, EC 1.1.1.37). Catalysed by malate dehydrogenase: mdh (D1F64_01870).
Oxaloacetate => Phosphoenolpyruvate. ATP + Oxaloacetate <=> ADP + Phosphoenolpyruvate + CO2 (R00341, EC 4.1.1.49). Catalysed by phosphoenolpyruvate carboxykinase (ATP): D1F64_02180.

Modules complete in this genome:
CAM (Crassulacean acid metabolism), light (M00169)
